Purine nucleoside salvage in Denitrobacterium detoxificans

Class: Purine metabolism. Proteins placed by automatic annotation (unreviewed entries).

Member: purine-nucleoside phosphorylase (EC 2.4.2.1). Genes: SAMN02910314_01848 (A0A172RXR2)
  a purine 2'-deoxy-D-ribonucleoside + phosphate = a purine nucleobase + 2-deoxy-alpha-D-ribose 1-phosphate [RHEA:36431]
